Folate Metabolism in Nonlabens sediminis NBRC 100970
Subsystem of EMBL GEMs Nonlabens sediminis NBRC 100970, a genome-scale metabolic model of Nonlabens sediminis NBRC 100970. It holds 10 reactions and 6 genes.
The model file names no subsystems; reactions are grouped by the subsystem or pathway that their identifiers have in BiGG, VMH, KEGG or MetaCyc, so a group may be only a fragment of its pathway.

reaction | equation | compartment | EC | gene rule | PMID
Formate-tetrahydrofolate ligase | ATP + Formate + 5,6,7,8-Tetrahydrofolate => 10-Formyltetrahydrofolate + ADP + Phosphate | cytosol | 6.3.4.3 | WP_042280318.1 | -
Methenyltetrahydrofolate cyclohydrolase | H2O + 5,10-Methenyltetrahydrofolate <=> 10-Formyltetrahydrofolate + H+ | cytosol | 3.5.4.9 | WP_042280318.1 | -
Glycolaldehyde dehydrogenase | Glycolaldehyde + H2O + Nicotinamide adenine dinucleotide => Glycolate + 2 H+ + Nicotinamide adenine dinucleotide - reduced | cytosol | 1.2.1.21 | WP_085774170.1 or WP_085774749.1 | -
2-amino-4-hydroxy-6-hydroxymethyldihydropteridine diphosphokinase | ATP + 2 Amino 4 hydroxy 6 hydroxymethyl 7 8 dihydropteridine => AMP + H+ + 2 Amino 4 hydroxy 6 hydroxymethyl 7 8 dihydropteridine diphosphate | cytosol | - | - | -
Dihydropteroate synthase | 4-Aminobenzoate + 2 Amino 4 hydroxy 6 hydroxymethyl 7 8 dihydropteridine diphosphate => Dihydropteroate + Diphosphate | cytosol | 2.5.1.15 | WP_085775200.1 | -
Methylenetetrahydrofolate dehydrogenase (NADP) | 5,10-Methylenetetrahydrofolate + Nicotinamide adenine dinucleotide phosphate <=> 5,10-Methenyltetrahydrofolate + Nicotinamide adenine dinucleotide phosphate - reduced | cytosol | 1.5.1.5 | WP_042280318.1 | -
Tetrahydrofolate aminomethyltransferase | H2O + 5,10-Methenyltetrahydrofolate => 5-Formyltetrahydrofolate + H+ | cytosol | 2.1.2.10 | WP_085774344.1 | -
Aminomethyltransferase | 5-Formyltetrahydrofolate + H+ => H2O + 5,10-Methenyltetrahydrofolate | cytosol | 2.1.2.10 | - | -
Dihydrofolate reductase | 7,8-Dihydrofolate + Nicotinamide adenine dinucleotide phosphate <=> Nicotinamide adenine dinucleotide phosphate - reduced + Folate | cytosol | - | WP_085775576.1 | -
Folate reductase | Nicotinamide adenine dinucleotide phosphate - reduced + Folate => 7,8-Dihydrofolate + Nicotinamide adenine dinucleotide phosphate | cytosol | 1.5.1.3 | WP_085775576.1 | -